MapMan bin: RNA biosynthesis > RNA polymerase II-dependent transcription > transcription co-activation > TFIId complex > component SPT3/TAF13
Species: Helianthus annuus
Database: MapMan bin assignment (PLAZA 5.0)
Identifier: 15.3.4.2.8
Parent bin: RNA biosynthesis > RNA polymerase II-dependent transcription > transcription co-activation > TFIId complex

Genes assigned to this bin (2):
- HanXRQChr01g0000811
- HanXRQChr04g0094601
